Purine synthesis in Bacteroides thetaiotaomicron ERR2221274
Subsystem of AGORA2 Bacteroides thetaiotaomicron ERR2221274, a genome-scale metabolic model of Bacteroides thetaiotaomicron ERR2221274, version 2.01. It holds 12 reactions and 13 genes.

1. adenylsuccinate lyase (ADSL1r), EC 4.3.2.2
   N6-(1,2-Dicarboxyethyl)-AMP <-> AMP + Fumarate  (cytosol)
   Genes: ERR2221274.contigs.RAST.CDS.4598

2. adenylosuccinate lyase (ADSL2r), EC 4.3.2.2
   (S)-2-[5-Amino-1-(5-phospho-D-ribosyl)imidazole-4-carboxamido]succinate <-> 5-Amino-1-(5-Phospho-D-ribosyl)imidazole-4-carboxamide + Fumarate  (cytosol)
   Genes: ERR2221274.contigs.RAST.CDS.4598

3. Phosphoribosylaminoimidazolecarboxamide Formyltransferase (AICART), EC 2.1.2.3
   10-Formyltetrahydrofolate + 5-Amino-1-(5-Phospho-D-ribosyl)imidazole-4-carboxamide <-> 5-Formamido-1-(5-phospho-D-ribosyl)imidazole-4-carboxamide + 5,6,7,8-Tetrahydrofolate  (cytosol)
   Genes: (ERR2221274.contigs.RAST.CDS.3091 or ERR2221274.contigs.RAST.CDS.2729) and (ERR2221274.contigs.RAST.CDS.2729 or ERR2221274.contigs.RAST.CDS.3091)

4. IMP Cyclohydrolase (IMPC), EC 2.1.2.3, 3.5.4.10
   H2O + IMP <-> 5-Formamido-1-(5-phospho-D-ribosyl)imidazole-4-carboxamide  (cytosol)
   Genes: (ERR2221274.contigs.RAST.CDS.2729 or ERR2221274.contigs.RAST.CDS.3091) and (ERR2221274.contigs.RAST.CDS.3091 or ERR2221274.contigs.RAST.CDS.2729)

5. Glutamine Phosphoribosyldiphosphate Amidotransferase (GLUPRT), EC 2.4.2.14
   L-glutamine + H2O + 5-Phospho-alpha-D-ribose 1-diphosphate -> L-glutamate + Diphosphate + 5-Phospho-beta-D-ribosylamine  (cytosol)
   Genes: ERR2221274.contigs.RAST.CDS.3570 or ERR2221274.contigs.RAST.CDS.2766

6. phosphoribosylglycinamide synthetase (PRAGS), EC 6.3.4.13
   ATP + Glycine + 5-Phospho-beta-D-ribosylamine -> ADP + N1-(5-Phospho-D-ribosyl)glycinamide + H+ + phosphate  (cytosol)
   Genes: ERR2221274.contigs.RAST.CDS.3175

7. phosphoribosylglycinamide formyltransferase, irreversible (GARFTi), EC 2.1.2.2
   10-Formyltetrahydrofolate + N1-(5-Phospho-D-ribosyl)glycinamide -> N2-Formyl-N1-(5-phospho-D-ribosyl)glycinamide + H+ + 5,6,7,8-Tetrahydrofolate  (cytosol)
   Genes: ERR2221274.contigs.RAST.CDS.5117 or ERR2221274.contigs.RAST.CDS.3303

8. Phosphoribosylformylglycinamidine Synthase (PRFGS), EC 6.3.5.3
   ATP + N2-Formyl-N1-(5-phospho-D-ribosyl)glycinamide + L-glutamine + H2O -> ADP + 2-(Formamido)-N1-(5-phospho-D-ribosyl)acetamidine + L-glutamate + H+ + phosphate  (cytosol)
   Genes: unknown gene and ERR2221274.contigs.RAST.CDS.1939 and ERR2221274.contigs.RAST.CDS.1939

9. phosphoribosylaminoimidazole synthase (PRAIS), EC 6.3.3.1
   ATP + 2-(Formamido)-N1-(5-phospho-D-ribosyl)acetamidine -> ADP + 5-amino-1-(5-phospho-D-ribosyl)imidazole + 2 H+ + phosphate  (cytosol)
   Genes: ERR2221274.contigs.RAST.CDS.2941

10. Phosphoribosylaminoimidazole carboxylase (AIRC4), EC 4.1.1.21
   5-amino-1-(5-phospho-D-ribosyl)imidazole + ATP + Bicarbonate -> 5-amino-1-(5-phospho-D-ribosyl)imidazole-4-carboxylate + ADP + H+ + phosphate  (cytosol)
   Genes: unknown gene and ERR2221274.contigs.RAST.CDS.1591

11. phosphoribosylaminoimidazolesuccinocarboxamide synthase (PRASCSi), EC 6.3.2.6
   5-amino-1-(5-phospho-D-ribosyl)imidazole-4-carboxylate + L-aspartate + ATP -> (S)-2-[5-Amino-1-(5-phospho-D-ribosyl)imidazole-4-carboxamido]succinate + ADP + H+ + phosphate  (cytosol)
   Genes: ERR2221274.contigs.RAST.CDS.2948

12. GAR transformylase-T (GART), EC 2.1.2.-
   ATP + Formate + N1-(5-Phospho-D-ribosyl)glycinamide -> ADP + N2-Formyl-N1-(5-phospho-D-ribosyl)glycinamide + H+ + phosphate  (cytosol)
   Genes: ERR2221274.contigs.RAST.CDS.2402

Genes: ERR2221274.contigs.RAST.CDS.4598, ERR2221274.contigs.RAST.CDS.3091, ERR2221274.contigs.RAST.CDS.2729, ERR2221274.contigs.RAST.CDS.1591, ERR2221274.contigs.RAST.CDS.5117, ERR2221274.contigs.RAST.CDS.3303, ERR2221274.contigs.RAST.CDS.2402, ERR2221274.contigs.RAST.CDS.3570, ERR2221274.contigs.RAST.CDS.2766, ERR2221274.contigs.RAST.CDS.3175, ERR2221274.contigs.RAST.CDS.2941, ERR2221274.contigs.RAST.CDS.2948, ERR2221274.contigs.RAST.CDS.1939